Organism: Dicentrarchus labrax. Proteins placed by automatic annotation (unreviewed entries).

Sub-pathway: XMP from IMP
Step 1 of 1: IMP dehydrogenase (EC 1.1.1.205). Genes: IMPDH (A0A8C4DJG7)
  IMP + NAD(+) + H2O = XMP + NADH + H(+) [RHEA:11708]

Pathway: XMP biosynthesis via de novo pathway (purine metabolism) in Dicentrarchus labrax.
